Organism: Endocarpon pusillum. Proteins placed by automatic annotation (unreviewed entries).

Member: acyl-CoA oxidase (EC 1.3.3.6). Genes: GJ744_009782 (A0A8H7AUE4)
  a 2,3-saturated acyl-CoA + O2 = a (2E)-enoyl-CoA + H2O2 [RHEA:38959]

Pathway: peroxisomal fatty acid beta-oxidation (lipid metabolism) in Endocarpon pusillum.
